Organism: Dongshaea marina DM2, genome GCF_003072645.1 (Gammaproteobacteria); 21 of 27 orthologous groups of one pathway present.

- FimT, Type IV pilus assembly protein FimT or FimU (COG4970): DB847_RS19410 (WP_159084835.1, 169 aa), DB847_RS19435 (WP_108652184.1, 185 aa)
- GspC, Type II secretion system/type IV pili GspC/PulC/PilP protein, contains PDZ domain (COG3031): DB847_RS01100 (WP_108649057.1, 300 aa)
- GspD, Type II/type III secretion systems/type IV pilus secretin GspD/PulD/PilQ/YscC/InvG/EscC/HrcC,GspD/ SctC family (COG1450): DB847_RS01770 (WP_108649169.1, 558 aa), DB847_RS17795 (WP_108651915.1, 491 aa), DB847_RS23660 (WP_108653088.1, 503 aa)
- GspE, Type II secretion system/type IV pilus assembly ATPase GspE/PulE/PilB (COG2804): DB847_RS01790 (WP_108649173.1, 586 aa), DB847_RS02305 (WP_108649263.1, 568 aa), DB847_RS19335 (WP_108652167.1, 566 aa), DB847_RS23675 (WP_108653091.1, 541 aa)
- GspF, Type II secretion system/type IV pilus membrane platform protein GspF/PulF/PilC (COG1459): DB847_RS01115 (WP_108649058.1, 410 aa), DB847_RS01795 (WP_108649174.1, 408 aa), DB847_RS02300 (WP_108649262.1, 415 aa), DB847_RS23680 (WP_108653092.1, 344 aa)
- GspL, Type II secretion system/type IV pilus alignment protein GspL/PulL/PilM (COG4972): DB847_RS01750 (WP_108649165.1, 296 aa), DB847_RS20335 (WP_199911649.1, 357 aa)
- GspM, Type II secretion system/type IV pilus alignment protein GspM/PulM/PilN (COG3166): DB847_RS20330 (WP_108652317.1, 195 aa)
- GspN, Type II secretion system protein GspN/PulN (COG6001): DB847_RS01155 (WP_108649066.1, 250 aa)
- GspO, Type II secretion system/type IV prepilin peptidase GspO/PulO/PilD (COG1989): DB847_RS02295 (WP_108649261.1, 295 aa)
- GspO, Type II secretion system/type IV prepilin peptidase GspO/PulO/PilD (COG2165): DB847_RS00735 (WP_159084307.1, 165 aa), DB847_RS01120 (WP_108649059.1, 144 aa), DB847_RS01815 (WP_108649178.1, 178 aa), DB847_RS09505 (WP_108650467.1, 149 aa), DB847_RS09510 (WP_108650468.1, 152 aa)
- ComE, Type II secretion system/DNA uptake membrane channel ComE/HofQ (COG4796): DB847_RS20315 (WP_108652314.1, 683 aa)
- PulJ, Type II secretion system protein PulJ/XcpW (COG4795): DB847_RS01135 (WP_108649062.1, 218 aa), DB847_RS19430 (WP_108652183.1, 227 aa)
- PilO, Type II secretion system/type IV pilus alignment protein PilO (COG3167): DB847_RS20325 (WP_108652316.1, 196 aa)
- FimV, Type IV pilus assembly protein FimV (COG3170): DB847_RS15545 (WP_108651517.1, 1210 aa)
- PilA, Type IV pilus major pilin PilA (COG4969): DB847_RS02310 (WP_108649264.1, 146 aa), DB847_RS12840 (WP_108651063.1, 144 aa)
- PilE, Type IV pilus minor pilin/pseudopilin PilE (COG4968): DB847_RS19365 (WP_108652173.1, 135 aa), DB847_RS19440 (WP_108653031.1, 126 aa)
- PilF, Type IV pilus assembly pilotin PilF, contains TPR repeats (COG3063): DB847_RS15795 (WP_108651561.1, 260 aa)
- PilV, Type IV pilus minor pilin/pseudopilin PilV (COG4967): DB847_RS19370 (WP_108653030.1, 181 aa)
- PilW, Type IV pilus minor pilin/pseudopilin PilW (COG4966): DB847_RS19375 (WP_159084759.1, 334 aa)
- PilX, Type IV pilus assembly protein PilX (COG4726): DB847_RS01825 (WP_108649180.1, 148 aa), DB847_RS19380 (WP_108652175.1, 153 aa)
- PilY1, Type IV pilus tip-associated adhesin PilY1 (COG3419): DB847_RS19400 (WP_108652177.1, 877 aa)
Not found in this genome: EpsS (COG6003), GspS (COG6002), PilJ (COG6004), PilT (COG2805), PilX2 (COG6006), PilY2 (COG6005)

Pathway or system: Type II secretion/Type IV pili.
